# KEGG_INOSINE_TRIPHOSPHATE_PYROPHOSPHATASE

Organism: Populus trichocarpa
Source: PlantGSEA

inosine triphosphate pyrophosphatase

Genes (2):
Potri.001G052400, Potri.003G175800
